A KEGG organism pathway
Organism: Nocardia iowensis (Prokaryotes > Bacteria > Actinomycetota > Nocardia)
Projected from a reference pathway through KEGG orthologs, so not all of it need apply to this organism.

Reactions
* Homogentisate => 4-Maleylacetoacetate. Homogentisate + Oxygen <=> 4-Maleylacetoacetate (R02519, EC 1.13.11.5). Catalysed by homogentisate 1,2-dioxygenase: KV110_38895.
* 4-Fumarylacetoacetate => Fumarate + Acetoacetate. Acetoacetate + Fumarate <=> 4-Fumarylacetoacetate + H2O (R01364, EC 3.7.1.2). Catalysed by fumarylacetoacetase: fahA (KV110_38900).
* Acrylamide => Acrylic acid. Acrylic acid + Ammonia <=> Acrylamide + H2O (R05551, EC 3.5.1.4). Catalysed by amidase: KV110_02620, KV110_07570, KV110_08470, KV110_10225, KV110_18425, KV110_18990, KV110_26120, KV110_28260, KV110_35715.
* 2-Phenylacetamide => Phenylacetic acid. 2-Phenylacetamide + H2O <=> Phenylacetic acid + Ammonia (R02540, EC 3.5.1.4). Catalysed by amidase: KV110_02620, KV110_07570, KV110_08470, KV110_10225, KV110_18425, KV110_18990, KV110_26120, KV110_28260, KV110_35715.
* Phenylacetonitrile => Phenylacetic acid. Phenylacetonitrile + 2 H2O <=> Phenylacetic acid + Ammonia (R07855, EC 3.5.5.1). Catalysed by nitrilase: KV110_32190.

The pathway described above: Styrene degradation - Nocardia iowensis
KEGG pathway nie00643
Class: Metabolism > Xenobiotics biodegradation and metabolism
